Reactions with no subsystem in Micromonospora chersina DSM 44151
Subsystem of EMBL GEMs Micromonospora chersina DSM 44151, a genome-scale metabolic model of Micromonospora chersina DSM 44151. It holds 19 reactions and 15 genes.

- Arsenate + Reduced thioredoxin -> Arsenite + H2O + Oxidized thioredoxin in the cytosol. Arsenate reductase (thioredoxin) (EC 1.20.4.4), encoded by WP_091314665.1.
- (S)-3-Hydroxydodecanoyl-CoA <-> H2O + Trans Dodec 2 enoyl CoA in the cytosol. 3 hydroxyacyl CoA dehydratase  3 hydroxydodecanoyl CoA, encoded by WP_091315736.1 or WP_091317285.1.
- Acetoacetyl-CoA + H+ + Nicotinamide adenine dinucleotide - reduced <-> Nicotinamide adenine dinucleotide + S 3 Hydroxybutyryl CoA in the cytosol. 3 hydroxyacyl CoA dehydrogenase  acetoacetyl CoA, encoded by WP_091318771.1.
- S 3 Hydroxybutyryl CoA <-> Crotonoyl-CoA + H2O in the cytosol. 3 hydroxyacyl CoA dehydratase  3 hydroxybutanoyl CoA, encoded by WP_091315736.1 or WP_091317285.1.
- (S)-2-Acetolactate + H+ + Nicotinamide adenine dinucleotide phosphate - reduced -> (R)-2,3-Dihydroxy-3-methylbutanoate + Nicotinamide adenine dinucleotide phosphate in the cytosol. Acetohydroxy acid isomeroreductase (EC 1.1.1.86), encoded by WP_091312677.1.
- 3-Oxohexanoyl-CoA + Coenzyme A -> Acetyl-CoA + Butanoyl-CoA in the cytosol. 3-ketoacyl-CoA thiolase (EC 2.3.1.9), encoded by WP_091308511.1 or WP_091315797.1 or WP_091316584.1.
- 3-Oxooctanoyl-CoA + Coenzyme A -> Acetyl-CoA + Hexanoyl-CoA (n-C6:0CoA) in the cytosol. 3-ketoacyl-CoA thiolase (EC 2.3.1.9), encoded by WP_091308511.1 or WP_091315797.1 or WP_091316584.1.
- 3-Oxodecanoyl-CoA + Coenzyme A -> Acetyl-CoA + Octanoyl-CoA (n-C8:0CoA) in the cytosol. 3-ketoacyl-CoA thiolase (EC 2.3.1.9), encoded by WP_091308511.1 or WP_091315797.1 or WP_091316584.1.
- 3-Oxododecanoyl-CoA + Coenzyme A -> Acetyl-CoA + Decanoyl-CoA (n-C10:0CoA) in the cytosol. 3-ketoacyl-CoA thiolase (EC 2.3.1.9), encoded by WP_091308511.1 or WP_091315797.1 or WP_091316584.1.
- 3-Oxotetradecanoyl-CoA + Coenzyme A -> Acetyl-CoA + Dodecanoyl-CoA (n-C12:0CoA) in the cytosol. 3-ketoacyl-CoA thiolase (EC 2.3.1.9), encoded by WP_091308511.1 or WP_091315797.1 or WP_091316584.1.
- 3-Oxohexadecanoyl-CoA + Coenzyme A -> Acetyl-CoA + Tetradecanoyl-CoA (n-C14:0CoA) in the cytosol. 3-ketoacyl-CoA thiolase (EC 2.3.1.9), encoded by WP_091308511.1 or WP_091315797.1 or WP_091316584.1.
- H2O + 2-Oxopent-4-enoate -> 4-Hydroxy-2-oxopentanoate in the cytosol. OP4ENH3 (EC 4.2.1.80), encoded by WP_091319071.1.
- 4-Hydroxy-2-oxopentanoate -> Acetaldehyde + Pyruvate in the cytosol. HOPNTAL3 (EC 4.1.3.39), encoded by WP_091319069.1.
- 3-Phospho-D-glycerate <-> D-Glycerate 2-phosphate in the cytosol. Phosphoglycerate mutase (EC 5.4.2.12), encoded by WP_091305912.1 or WP_091319215.1.
- D-Glucose 6-phosphate + H2O -> D-Glucose + Phosphate in the cytosol. PPGKr (EC 3.1.3.9), encoded by WP_091317697.1.
- L-Cysteine + H+ + Nicotinamide adenine dinucleotide phosphate - reduced -> L-Alanine + Hydrogen sulfide + Nicotinamide adenine dinucleotide phosphate in the cytosol. Cysteine lyase (nadph), encoded by WP_091312370.1.
- 0.000215957 10-Formyltetrahydrofolate + 0.497466 L-Alanine + 0.000215957 S-Adenosyl-L-methionine + 0.286451 L-Arginine + 0.233442 L-Asparagine + 0.233442 L-Aspartate + 52.4155 ATP + 0.00504062 Calcium + 0.00504062 Chloride + 0.000557809 Coenzyme A + 9.68419e-05 Co2+ + 0.129292 CTP + 0.000686609 Cu2+ + 0.0886878 L-Cysteine + 0.0253397 DATP + 0.0261638 DCTP + 0.0261638 DGTP + 0.0253397 DTTP + 0.000215957 Flavin adenine dinucleotide oxidized + 0.00650293 Fe2+ + 0.00756142 Fe3+ + 0.254849 L-Glutamine + 0.254849 L-Glutamate + 0.59329 Glycine + 0.208303 GTP + 47.0666 H2O + 0.0917461 L-Histidine + 0.281354 L-Isoleucine + 0.189029 Potassium + 0.436303 L-Leucine + 0.332324 L-Lysine + 0.148832 L-Methionine + 0.00840103 Magnesium + 0.000215957 5,10-Methylenetetrahydrofolate + 0.000669178 Mn2+ + 9.68419e-05 Menaquinol 8 + 0.00177318 Nicotinamide adenine dinucleotide + 0.000432883 Nicotinamide adenine dinucleotide phosphate + 0.179414 L-Phenylalanine + 0.214074 L-Proline + 0.000215957 Pyridoxal 5'-phosphate + 0.000215957 Riboflavin + 0.208977 L-Serine + 0.004201 Sulfate + 0.000215957 5,6,7,8-Tetrahydrofolate + 0.000215957 Thiamine diphosphate + 0.245675 L-Threonine + 0.0550478 L-Tryptophan + 0.133541 L-Tyrosine + 0.0968419 Undecaprenyl-diphospho-N-acetylmuramoyl-(N-acetylglucosamine)-L-ala-D-glu-meso-2,6-diaminopimeloyl-D-ala-D-ala + 0.139553 UTP + 0.409798 L-Valine + 0.000330231 Zinc -> 52.2462 ADP + 52.2462 H+ + 52.242 Phosphate + 0.749462 Diphosphate in the cytosol. Biomass reaction, no gene assigned.
- H2O + L Cystathionine -> 2-Oxobutanoate + L-Cysteine + Ammonium in the cytosol. Cystathionine g lyase, encoded by WP_091310876.1.
- L-Cysteine + O-Succinyl-L-homoserine -> H+ + Succinate + L Cystathionine in the cytosol. O succinylhomoserine lyase  L cysteine, no gene assigned.

Genes: WP_091314665.1, WP_091312370.1, WP_091310876.1, WP_091315736.1, WP_091317285.1, WP_091318771.1, WP_091319069.1, WP_091312677.1, WP_091308511.1, WP_091315797.1, WP_091316584.1, WP_091319071.1, WP_091305912.1, WP_091319215.1, WP_091317697.1